Pathway: Integrated stress response (ISR) signaling pathway - Epilithonimonas zeae
KEGG pathway eze04156
Organism: Epilithonimonas zeae (Prokaryotes > Bacteria > Bacteroidota > Epilithonimonas)
Genes are placed on KEGG's reference pathway by orthology. The organism may not use every step.
Class: Cellular Processes > Cell growth and death

## Genes
* htpG (KI430_13325): molecular chaperone HtpG [K04079]
* KI430_03270: tRNA-Ile [K14230]
* KI430_07135: tRNA-Met [K14230]
* KI430_07145: tRNA-Met [K14230]
* KI430_10040: tRNA-Met [K14230]
* dnaK (KI430_14960): molecular chaperone DnaK [K04043]
* groL (KI430_17465): chaperonin GroEL [K04077; EC 5.6.1.7]
